Pyridoxine 5'-phosphate biosynthesis in Sphingopyxis fribergensis

Class: Cofactor biosynthesis. Proteins placed by automatic annotation (unreviewed entries).

Sub-pathway: pyridoxine 5'-phosphate from D-erythrose 4-phosphate
Step 5 of 5: pyridoxine 5'-phosphate synthase (EC 2.6.99.2). Genes: pdxJ (SKP52_06695, A0A0A7PK17)
  3-amino-2-oxopropyl phosphate + 1-deoxy-D-xylulose 5-phosphate = pyridoxine 5'-phosphate + phosphate + 2 H2O + H(+) [RHEA:15265]
